# Cyanoamino acid metabolism - Acetomicrobium mobile
KEGG pathway amo00460
Organism: Acetomicrobium mobile (Prokaryotes > Bacteria > Synergistota > Acetomicrobium)
The steps and any description are KEGG's general ones. This genome's genes are matched to them by orthology.
Class: Metabolism > Metabolism of other amino acids

[Reactions]
* L-Asparagine => L-Aspartate. L-Asparagine + H2O <=> L-Aspartate + Ammonia (R00485, EC 3.5.1.1). Catalysed by L-asparaginase: Anamo_1036.
* 3-Cyano-L-alanine => gamma-Glutamyl-beta-cyanoalanine. 3-Cyano-L-alanine + L-Glutamate <=> gamma-Glutamyl-beta-cyanoalanine + H2O (R03970, EC 2.3.2.2). Catalysed by gamma-glutamyltranspeptidase / glutathione hydrolase: Anamo_1404.
* 3-Aminopropiononitrile => gamma-Glutamyl-beta-aminopropiononitrile. 3-Aminopropiononitrile + L-Glutamate <=> gamma-Glutamyl-beta-aminopropiononitrile + H2O (R03971, EC 2.3.2.2). Catalysed by gamma-glutamyltranspeptidase / glutathione hydrolase: Anamo_1404.
* Glycine <=> L-Serine. 5,10-Methylenetetrahydrofolate + Glycine + H2O <=> Tetrahydrofolate + L-Serine (R00945, EC 2.1.2.1). Catalysed by glycine hydroxymethyltransferase: Anamo_1061, Anamo_1366.
